A KEGG organism pathway
Organism: Achromobacter insolitus (Prokaryotes > Bacteria > Betaproteobacteria > Achromobacter)
Projected from a reference pathway through KEGG orthologs, so not all of it need apply to this organism.

[Genes]
BUW96_21635: D-alanine--D-alanine ligase [K01921; EC 6.3.2.4]
BUW96_10145: alanine racemase [K01775; EC 5.1.1.1]
BUW96_21660: phospho-N-acetylmuramoyl-pentapeptide-transferase [K01000; EC 2.7.8.13]
BUW96_21645: undecaprenyldiphospho-muramoylpentapeptide beta-N-acetylglucosaminyltransferase [K02563; EC 2.4.1.227]

Name of this pathway: Vancomycin resistance - Achromobacter insolitus
KEGG pathway ais01502
Class: Human Diseases > Drug resistance: antimicrobial
